Organism: Rhodococcoides fascians. Proteins placed by automatic annotation (unreviewed entries).

Other members. Genes: acuC (A3Q41_03778, A0A143QQ46)

Pathway: acetoin degradation (ketone degradation) in Rhodococcoides fascians.
